# Cell wall organisation > hemicellulose > xylan > biosynthesis > glucuronosyltransferase activities > glucuronosyltransferase (GUX)

Organism: Vaccinium macrocarpon
Source: MapMan bin assignment (PLAZA 5.0)

Genes assigned to this bin (5):
vmacro23309, vmacro05053, vmacro12860, vmacro21526, vmacro12859

Identifier: 21.2.2.1.2.1
Parent bin: Cell wall organisation > hemicellulose > xylan > biosynthesis > glucuronosyltransferase activities
